L-threonine degradation via propanoate pathway in Lichenicoccus roseus

Class: Amino-acid degradation. Proteins placed by automatic annotation (unreviewed entries).

Sub-pathway: propanoate from L-threonine
Step 1 of 4: threonine ammonia-lyase (EC 4.3.1.19); L-serine ammonia-lyase (EC 4.3.1.17). Genes: FE263_01840 (A0A5R9JBS3)
  L-threonine = 2-oxobutanoate + NH4(+) [RHEA:22108]
  L-serine = pyruvate + NH4(+) [RHEA:19169]
